Cytoskeleton organisation > microtubular network > microtubule dynamics > microtubule growth pause state regulator (SPR2)
Lactuca sativa, MapMan bin assignment (PLAZA 5.0)

Identifier: 20.1.5.3
Parent bin: Cytoskeleton organisation > microtubular network > microtubule dynamics

Genes assigned to this bin (2):
- Lsat_1_v5_gn_5_5161
- Lsat_1_v5_gn_7_109061
